One subsystem of 16bestgem Pylaiella littoralis, a genome-scale metabolic model of Pylaiella littoralis: 10 reactions and 54 genes.

1. CDPREDUCT-RXN
   CDP + a reduced thioredoxin => dCDP + an oxidized thioredoxin + H2O  (cytosol)
   Genes: (P_littoralis_Contig216_59_2) or (P_littoralis_Contig264_23_1) or (P_littoralis_Contig461_52_2) or (P_littoralis_Contig292_59_1) or (P_littoralis_Contig164_28_3) or (P_littoralis_Contig35_28_2) or (P_littoralis_Contig93_83_1) or (P_littoralis_Contig35_28_2 and P_littoralis_Contig292_59_1) or (P_littoralis_Contig164_28_3 and P_littoralis_Contig93_83_1 and P_littoralis_Contig35_28_2 and P_littoralis_Contig292_59_1 and P_littoralis_Contig15_15_1) or (P_littoralis_Contig80_10_2) or (P_littoralis_Contig15_34_1) or (P_littoralis_Contig154_111_1 and P_littoralis_Contig264_23_1 and P_littoralis_Contig15_34_1) or (P_littoralis_Contig15_15_1) or (P_littoralis_Contig321_30_1) or (P_littoralis_Contig658_11_1)

2. nucleoside diphosphate kinase
   ATP + dCDP => ADP + dCTP  (cytosol)
   Genes: (P_littoralis_Contig35_28_2) or (P_littoralis_Contig292_59_1) or (P_littoralis_Contig22_224_2) or (P_littoralis_Contig491_68_1) or (P_littoralis_Contig637_23_3) or (P_littoralis_Contig134_56_2) or (P_littoralis_Contig700_7_1) or (P_littoralis_Contig187_42_2) or (P_littoralis_Contig194_61_1) or (P_littoralis_Contig58_142_2) or (P_littoralis_Contig460_24_1) or (P_littoralis_Contig153_28_1) or (P_littoralis_Contig164_28_3) or (P_littoralis_Contig58_143_1) or (P_littoralis_Contig34_36_1) or (P_littoralis_Contig93_83_1) or (P_littoralis_Contig187_42_2 and P_littoralis_Contig194_61_1) or (P_littoralis_Contig200_34_1) or (P_littoralis_Contig35_28_2 and P_littoralis_Contig292_59_1) or (P_littoralis_Contig460_24_1 and P_littoralis_Contig491_68_1) or (P_littoralis_Contig164_28_3 and P_littoralis_Contig93_83_1 and P_littoralis_Contig35_28_2 and P_littoralis_Contig292_59_1 and P_littoralis_Contig15_15_1) or (P_littoralis_Contig658_11_1)

3. RIBONUCLEOSIDE-DIP-REDUCTII-RXN
   CDP + a reduced NrdH glutaredoxin-like protein => dCDP + an oxidized NrdH glutaredoxin-like protein + H2O  (cytosol)
   Genes: (P_littoralis_Contig216_59_2) or (P_littoralis_Contig35_28_2 and P_littoralis_Contig292_59_1) or (P_littoralis_Contig164_28_3) or (P_littoralis_Contig264_23_1)

4. RXN0-722
   UDP + a reduced NrdH glutaredoxin-like protein => dUDP + an oxidized NrdH glutaredoxin-like protein + H2O  (cytosol)
   Genes: (P_littoralis_Contig164_28_3) or (P_littoralis_Contig264_23_1) or (P_littoralis_Contig216_59_2) or (P_littoralis_Contig35_28_2 and P_littoralis_Contig292_59_1)

5. nucleoside diphosphate kinase
   ATP + dUDP => ADP + dUTP  (cytosol)
   Genes: (P_littoralis_Contig35_28_2) or (P_littoralis_Contig58_143_1) or (P_littoralis_Contig460_24_1) or (P_littoralis_Contig153_28_1) or (P_littoralis_Contig187_42_2) or (P_littoralis_Contig194_61_1) or (P_littoralis_Contig637_23_3) or (P_littoralis_Contig164_28_3) or (P_littoralis_Contig491_68_1) or (P_littoralis_Contig292_59_1) or (P_littoralis_Contig700_7_1) or (P_littoralis_Contig134_56_2) or (P_littoralis_Contig34_36_1) or (P_littoralis_Contig22_224_2) or (P_littoralis_Contig58_142_2) or (P_littoralis_Contig200_34_1) or (P_littoralis_Contig187_42_2 and P_littoralis_Contig194_61_1) or (P_littoralis_Contig35_28_2 and P_littoralis_Contig292_59_1) or (P_littoralis_Contig460_24_1 and P_littoralis_Contig491_68_1) or (P_littoralis_Contig164_28_3 and P_littoralis_Contig93_83_1 and P_littoralis_Contig35_28_2 and P_littoralis_Contig292_59_1 and P_littoralis_Contig15_15_1) or (P_littoralis_Contig93_83_1) or (P_littoralis_Contig658_11_1)

6. dUTP nucleotidohydrolase
   dUTP + H2O => H+ + dUMP + diphosphate  (cytosol)
   Genes: (P_littoralis_Contig82_64_1) or (P_littoralis_Contig117_3_1) or (P_littoralis_Contig552_16_4) or (P_littoralis_Contig99_132_1) or (P_littoralis_Contig221_40_4) or (P_littoralis_Contig218_83_1) or (P_littoralis_Contig162_23_1) or (P_littoralis_Contig32_95_1) or (P_littoralis_Contig32_91_1) or (P_littoralis_Contig354_59_7) or (P_littoralis_Contig756_12_1) or (P_littoralis_Contig159_84_1) or (P_littoralis_Contig131_44_2) or (P_littoralis_Contig203_69_17) or (P_littoralis_Contig88_67_2) or (P_littoralis_Contig756_12_1 and P_littoralis_Contig47_26_1) or (P_littoralis_Contig15_204_1) or (P_littoralis_Contig279_47_1) or (P_littoralis_Contig365_12_2) or (P_littoralis_Contig401_45_1) or (P_littoralis_Contig47_26_1)

7. 5,10-Methylenetetrahydrofolate:dUMP C-methyltransferase
   a 5,10-methylenetetrahydrofolate + dUMP => dTMP + a 7,8-dihydrofolate  (cytosol)
   Genes: (P_littoralis_Contig4_220_5) or (P_littoralis_Contig1027_3_2) or (P_littoralis_Contig142_80_1) or (P_littoralis_Contig490_31_1) or (P_littoralis_Contig92_77_2) or (P_littoralis_Contig771_18_2)

8. ATP:dTMP phosphotransferase
   ATP + dTMP => ADP + dTDP  (cytosol)
   Genes: (P_littoralis_Contig338_13_9) or (P_littoralis_Contig493_47_1)

9. nucleoside diphosphate kinase
   ATP + dTDP => dTTP + ADP  (cytosol)
   Genes: (P_littoralis_Contig134_56_2) or (P_littoralis_Contig164_28_3 and P_littoralis_Contig93_83_1 and P_littoralis_Contig35_28_2 and P_littoralis_Contig292_59_1 and P_littoralis_Contig15_15_1) or (P_littoralis_Contig460_24_1 and P_littoralis_Contig491_68_1) or (P_littoralis_Contig700_7_1) or (P_littoralis_Contig22_224_2) or (P_littoralis_Contig187_42_2 and P_littoralis_Contig194_61_1) or (P_littoralis_Contig164_28_3) or (P_littoralis_Contig153_28_1) or (P_littoralis_Contig491_68_1) or (P_littoralis_Contig637_23_3) or (P_littoralis_Contig35_28_2) or (P_littoralis_Contig194_61_1) or (P_littoralis_Contig58_143_1) or (P_littoralis_Contig34_36_1) or (P_littoralis_Contig292_59_1) or (P_littoralis_Contig460_24_1) or (P_littoralis_Contig58_142_2) or (P_littoralis_Contig187_42_2) or (P_littoralis_Contig93_83_1) or (P_littoralis_Contig200_34_1) or (P_littoralis_Contig35_28_2 and P_littoralis_Contig292_59_1) or (P_littoralis_Contig658_11_1)

10. UDPREDUCT-RXN
   UDP + a reduced thioredoxin => dUDP + an oxidized thioredoxin + H2O  (cytosol)
   Genes: (P_littoralis_Contig292_59_1) or (P_littoralis_Contig264_23_1) or (P_littoralis_Contig461_52_2) or (P_littoralis_Contig164_28_3) or (P_littoralis_Contig216_59_2) or (P_littoralis_Contig35_28_2) or (P_littoralis_Contig80_10_2) or (P_littoralis_Contig15_34_1) or (P_littoralis_Contig93_83_1) or (P_littoralis_Contig164_28_3 and P_littoralis_Contig93_83_1 and P_littoralis_Contig35_28_2 and P_littoralis_Contig292_59_1 and P_littoralis_Contig15_15_1) or (P_littoralis_Contig154_111_1 and P_littoralis_Contig264_23_1 and P_littoralis_Contig15_34_1) or (P_littoralis_Contig35_28_2 and P_littoralis_Contig292_59_1) or (P_littoralis_Contig15_15_1) or (P_littoralis_Contig321_30_1) or (P_littoralis_Contig658_11_1)

Subsystem: superpathway of pyrimidine deoxyribonucleotides de novo biosynthesis (E. coli)